Pathway: Xylene degradation - Sporomusa carbonis
KEGG pathway scao00622
Organism: Sporomusa carbonis (Prokaryotes > Bacteria > other Bacillota > Sporomusa)
Projected from a reference pathway through KEGG orthologs, so not all of it need apply to this organism.
Class: Metabolism > Xenobiotics biodegradation and metabolism

Reactions
  2-Hydroxy-2,4-pentadienoate => 4-Hydroxy-2-oxopentanoate. 2-Hydroxy-2,4-pentadienoate + H2O <=> 4-Hydroxy-2-oxopentanoate (R02601, EC 4.2.1.80). Catalysed by 2-keto-4-pentenoate hydratase: xylJ (SCACP_39480).
  4-Hydroxy-2-oxopentanoate => Pyruvate + Acetaldehyde. Acetaldehyde + Pyruvate <=> 4-Hydroxy-2-oxopentanoate (R00750, EC 4.1.3.39). Catalysed by 4-hydroxy 2-oxovalerate aldolase: SCACP_39460.
  Acetaldehyde <=> Acetyl-CoA. Acetaldehyde + CoA + NAD+ <=> Acetyl-CoA + NADH + H+ (R00228, EC 1.2.1.10). Catalysed by acetaldehyde dehydrogenase: bphJ (SCACP_39470).
  2-Hydroxy-5-methyl-cis,cis-muconate <=> 2-Oxo-5-methyl-cis-muconate (R05389, EC 5.3.2.6). Catalysed by 4-oxalocrotonate tautomerase: SCACP_01520, SCACP_04970, ywhB (SCACP_17790).
